Fructose and mannose metabolism - Fontisphaera persica
KEGG pathway fpes00051
Organism: Fontisphaera persica (Prokaryotes > Bacteria > Verrucomicrobiota > Fontisphaera)
Derived from the reference map by orthology, which does not show that the pathway is active here.
Class: Metabolism > Carbohydrate metabolism

[GDP-Man biosynthesis, Fru-6P => GDP-Man (module M01000, complete in this genome)]
1. D-Fructose 6-phosphate <=> D-Mannose 6-phosphate. D-Mannose 6-phosphate <=> D-Fructose 6-phosphate (R00772, EC 5.3.1.8). Catalysed by mannose-6-phosphate isomerase: NXS98_06665.
2. D-Mannose 6-phosphate <=> D-Mannose 1-phosphate (R01818, EC 5.4.2.8). Catalysed by phosphomannomutase: NXS98_17320.
3. D-Mannose 1-phosphate => GDP-mannose. GTP + D-Mannose 1-phosphate <=> Diphosphate + GDP-mannose (R00885, EC 2.7.7.13). Catalysed by mannose-1-phosphate guanylyltransferase: NXS98_15780.

[Further reactions]
  D-Fructose 6-phosphate => D-Fructose 1,6-bisphosphate. ATP + D-Fructose 6-phosphate <=> ADP + D-Fructose 1,6-bisphosphate (R00756, EC 2.7.1.11). Catalysed by ATP-dependent phosphofructokinase / diphosphate-dependent phosphofructokinase: NXS98_04730, NXS98_11245, NXS98_14550.
  D-Fructose 6-phosphate <=> D-Fructose 1,6-bisphosphate. Diphosphate + D-Fructose 6-phosphate <=> Orthophosphate + D-Fructose 1,6-bisphosphate (R00764, EC 2.7.1.90). Catalysed by ATP-dependent phosphofructokinase / diphosphate-dependent phosphofructokinase: NXS98_04730, NXS98_11245, NXS98_14550.
  D-Fructose 1,6-bisphosphate <=> D-Glyceraldehyde 3-phosphate. D-Fructose 1,6-bisphosphate <=> Glycerone phosphate + D-Glyceraldehyde 3-phosphate (R01068, EC 4.1.2.13). Catalysed by fructose-bisphosphate aldolase, class II: NXS98_14490; fructose-bisphosphate aldolase, class I: NXS98_16910.
  D-Glyceraldehyde 3-phosphate <=> Glycerone phosphate (R01015, EC 5.3.1.1). Catalysed by triosephosphate isomerase (TIM): tpiA (NXS98_08160).
  D-Fructose => D-Fructose 1-phosphate. ATP + D-Fructose <=> ADP + D-Fructose 1-phosphate (R00866, EC 2.7.1.3). Catalysed by ketohexokinase: NXS98_15540.
  D-Fructose 1-phosphate <=> Glycerone phosphate + D-Glyceraldehyde (R02568, EC 4.1.2.13). Catalysed by fructose-bisphosphate aldolase, class II: NXS98_14490; fructose-bisphosphate aldolase, class I: NXS98_16910.
  D-Fructose => D-Fructose 1-phosphate. Protein N(pi)-phospho-L-histidine + D-Fructose <=> Protein histidine + D-Fructose 1-phosphate (R03232, EC 2.7.1.202). Catalysed by fructose PTS system EIIA component: NXS98_02045, NXS98_06405.
  GDP-mannose => GDP-D-mannuronate. GDP-mannose + H2O + 2 NAD+ <=> GDP-D-mannuronate + 2 NADH + 2 H+ (R00880, EC 1.1.1.132). Catalysed by GDP-mannose 6-dehydrogenase: NXS98_06570.
  L-Rhamnose <=> L-Rhamnulose (R02437, EC 5.3.1.14). Catalysed by L-rhamnose isomerase: NXS98_11540.
  L-Rhamnulose => L-Rhamnulose 1-phosphate. ATP + L-Rhamnulose <=> ADP + L-Rhamnulose 1-phosphate (R03014, EC 2.7.1.5). Catalysed by rhamnulokinase: NXS98_13845.
  D-Sorbitol <=> D-Fructose. D-Sorbitol + NAD+ <=> D-Fructose + NADH + H+ (R00875, EC 1.1.1.14). Catalysed by L-iditol 2-dehydrogenase: NXS98_02760, NXS98_15635.
  alpha-D-Glucose <=> D-Fructose (R00878, EC 5.3.1.5). Catalysed by xylose isomerase: NXS98_03065, xylA (NXS98_17395).
  L-Fucose <=> L-Fuculose (R03163, EC 5.3.1.25, 5.3.1.3). Catalysed by L-fucose/D-arabinose isomerase: NXS98_12570.
  L-Fuculose 1-phosphate => (S)-Lactaldehyde + Glycerone phosphate. L-Fuculose 1-phosphate <=> Glycerone phosphate + (S)-Lactaldehyde (R02262, EC 4.1.2.17). Catalysed by L-fuculose-phosphate aldolase: NXS98_00555.
  L-Fucono-1,5-lactone => L-Fuconate. L-Fucono-1,5-lactone + H2O <=> L-Fuconate (R10689, EC 3.1.1.120). Catalysed by L-fucono-1,5-lactonase: NXS98_09930.

[Modules complete in this genome]
  GDP-Man biosynthesis, Fru-6P => GDP-Man (M01000)
